Organism: Litoreibacter arenae DSM 19593. Proteins placed by automatic annotation (unreviewed entries).

Member: glucuronate isomerase (EC 5.3.1.12). Genes: thalar_02009 (S9RYY9)
  D-glucuronate = D-fructuronate [RHEA:13049]
Member: mannonate dehydratase (EC 4.2.1.8). Genes: uxuA (thalar_00381, S9QQB1)
  D-mannonate = 2-dehydro-3-deoxy-D-gluconate + H2O [RHEA:20097]

Pathway: pentose and glucuronate interconversion (carbohydrate metabolism) in Litoreibacter arenae DSM 19593.
